Organism: Streptosporangium becharense. Proteins placed by automatic annotation (unreviewed entries).

Member: dTDP-4-dehydrorhamnose 3,5-epimerase (EC 5.1.3.13). Genes: F4562_001181 (A0A7W9ICD5), F4562_001193 (A0A7W9ICW0)
  dTDP-4-dehydro-6-deoxy-alpha-D-glucose = dTDP-4-dehydro-beta-L-rhamnose [RHEA:16969]
Other members. Genes: F4562_002950 (A0A7W9IFU9)

Pathway: dTDP-L-rhamnose biosynthesis (carbohydrate biosynthesis) in Streptosporangium becharense.
